Organism: Homo sapiens

Components:
- METTL3 (N(6)-adenosine-methyltransferase catalytic subunit METTL3, UniProt Q86U44)
- RBM15B (Putative RNA-binding protein 15B, UniProt Q8NDT2)

hu.MAP: huMAP3_07233.1
Evidence: machine learning method evidence used in automatic assertion (ECO:0008004)

Complex: Predicted complex METTL3-RBM15B
Complex Portal accession: CPX-10889